superpathway of glyoxylate cycle and fatty acid degradation

Organism: Cucumis melo
Source: MuskmelonCyc enzyme list, placed on PMN pathways by enzyme name (computationally predicted pathway/genome database)

Identifier: PWY-561
Pathway class: Generation of Precursor Metabolites and Energy
Sub-pathways: glyoxylate cycle; fatty acid β-oxidation II (peroxisome)
Linked pathways: phosphoenolpyruvate -> gluconeogenesis I
Evidence in the reference record: computational

Summary (from the reference record of this pathway):
General Information: This superpathway links the conversion of fatty acids to carbohydrates. The conversion via glyoxylate cycle has been studied primarily in oil seed plants such as castor bean, peanut, sunflower, oilseed rape and the model plant Arabidopsis thaliana where lipids rather than carbohydrates are the major seed storage reserve. In this process fatty acids are converted to soluble carbohydrates, normally sucrose, which is subsequently translocated from lipid storage cells such as seed endosperm to growing seedlings. In some oilseed plants, such as Arabidopsis, which store lipids mainly in cotyledons of embryo instead of in endosperms, the conversion of lipids to sucrose for translocation is less significant. Some evidence suggests that stored lipids are involved in respiration by filling in the TCA cycle with intermediate products of the glyoxylate cycle [PMID 11173291]. At the onset of seed germination, lipids are broken down to fatty acids in the lipid bodies. The derived fatty acids then enter the glyoxysomes, which are specialized form of peroxisomes only present temporarily during seed germination. Within the glyoxysomes, fatty acids are broken down to Acetyl-CoA through fatty acid β-oxidation II (core pathway). Acetyl-CoA then enters the glyoxylate cycle. The net result of the glyoxylate cycle is the conversion of two molecules of acetyl-CoA to one succinate molecule. Succinate is believed to diffuse out of the glyoxysome and is converted to malate in the mitochondrion by sharing some same reactions of the TCA cycle. In the cytosol, malate is further converted to oxaloacetate and enters the gluconeogenesis pathway to produce glucose and ultimately sucrose.

Steps:
1. fumarate + H2O <=> (S)-malate (EC 4.2.1.2; FUMHYDR-RXN)
   enzyme: fumarase C, encoded by MELO3C017938.2
   follows step 13
[fatty acid β-oxidation II (peroxisome)]
2. a 2,3,4-saturated fatty acid + coenzyme A + ATP => a 2,3,4-saturated fatty acyl CoA + diphosphate + AMP (EC 6.2.1; ACYLCOASYN-RXN)
   no enzyme is linked to this step in the database
3. a 2,3,4-saturated fatty acyl CoA + dioxygen => a (2E)-2-enoyl-CoA + hydrogen peroxide (EC 1.3.3.6; RXN-11026)
   enzyme: acyl-CoA oxidase, encoded by MELO3C017590.2, MELO3C005515.2, MELO3C019320.2, MELO3C009153.2
4. a (2E)-2-enoyl-CoA + H2O <=> a 2,3,4-saturated (3S)-3-hydroxyacyl-CoA (EC 4.2.1.17; ENOYL-COA-HYDRAT-RXN)
   enzyme: enoyl-CoA hydratase, encoded by MELO3C021318.2, MELO3C021326.2, MELO3C004565.2
5. a 2,3,4-saturated (3S)-3-hydroxyacyl-CoA + NAD+ <=> a 2,3,4-saturated 3-oxoacyl-CoA + NADH + H+ (EC 1.1.1.35; OHACYL-COA-DEHYDROG-RXN)
   enzyme: 3-hydroxyacyl-CoA dehydrogenase, encoded by MELO3C021318.2, MELO3C021326.2, MELO3C004565.2
6. a 2,3,4-saturated 3-oxoacyl-CoA + coenzyme A => a 2,3,4-saturated fatty acyl CoA + acetyl-CoA (EC 2.3.1.16; KETOACYLCOATHIOL-RXN)
   enzyme: Acetyl-CoA C-acyltransferase, encoded by MELO3C026942.2, MELO3C010405.2, MELO3C032434.2, MELO3C032616.2, MELO3C011699.2, MELO3C018060.2, MELO3C020466.2, MELO3C006334.2
[glyoxylate cycle]
7. acetyl-CoA + H2O + oxaloacetate => citrate + coenzyme A + H+ (EC 2.3.3.3, 2.3.3.16, 2.3.3.1; CITSYN-RXN)
   enzyme: citrate synthase, encoded by MELO3C023506.2, MELO3C019711.2
   follows step 12
8. citrate <=> cis-aconitate + H2O (EC 4.2.1.3; ACONITATEDEHYDR-RXN)
   enzyme: aconitase, encoded by MELO3C013743.2, MELO3C032251.2, MELO3C007942.2, MELO3C018816.2
9. cis-aconitate + H2O <=> D-threo-isocitrate (EC 4.2.1.3; ACONITATEHYDR-RXN)
   enzyme: aconitase, encoded by MELO3C013743.2, MELO3C032251.2, MELO3C007942.2, MELO3C018816.2
10. D-threo-isocitrate => glyoxylate + succinate (EC 4.1.3.1; ISOCIT-CLEAV-RXN)
   enzyme: isocitrate lyase, encoded by MELO3C019243.2
11. acetyl-CoA + H2O + glyoxylate => H+ + (S)-malate + coenzyme A (EC 2.3.3.9; MALSYN-RXN)
   enzyme: malate synthase A, encoded by MELO3C002350.2
12. (S)-malate + NAD+ <=> oxaloacetate + NADH + H+ (EC 1.1.1.37; MALATE-DEH-RXN)
   enzyme: malate dehydrogenase, encoded by MELO3C016095.2, MELO3C007674.2, MELO3C033910.2, MELO3C012389.2, MELO3C000258.2, MELO3C016050.2, MELO3C024441.2, MELO3C015407.2, MELO3C017175.2, MELO3C011129.2, MELO3C022537.2, MELO3C013000.2, MELO3C035566.2, MELO3C022998.2, MELO3C005968.2, MELO3C006261.2
13. an electron-transfer quinone + succinate [in] <=> an electron-transfer quinol + fumarate [in] (EC 1.3.5.1; RXN-14971; location: inner membrane (sensu Gram-negative Bacteria))
   enzyme: succinate dehydrogenase, encoded by MELO3C014824.2, MELO3C017560.2, MELO3C017585.2, MELO3C017586.2, MELO3C015091.2, MELO3C017115.2, MELO3C010886.2
   follows step 10
14. oxaloacetate + ATP <=> CO2 + phosphoenolpyruvate + ADP (EC 4.1.1.49; PEPCARBOXYKIN-RXN)
   enzyme: phosphoenolpyruvate carboxykinase (ATP), encoded by MELO3C018994.2, MELO3C007687.2, MELO3C021863.2, MELO3C003491.2
   follows step 12

Genes (51): MELO3C017938.2, MELO3C017590.2, MELO3C005515.2, MELO3C019320.2, MELO3C009153.2, MELO3C021318.2, MELO3C021326.2, MELO3C004565.2, MELO3C026942.2, MELO3C010405.2, MELO3C032434.2, MELO3C032616.2, MELO3C011699.2, MELO3C018060.2, MELO3C020466.2, MELO3C006334.2, MELO3C023506.2, MELO3C019711.2, MELO3C013743.2, MELO3C032251.2, MELO3C007942.2, MELO3C018816.2, MELO3C019243.2, MELO3C002350.2, MELO3C016095.2, MELO3C007674.2, MELO3C033910.2, MELO3C012389.2, MELO3C000258.2, MELO3C016050.2, MELO3C024441.2, MELO3C015407.2, MELO3C017175.2, MELO3C011129.2, MELO3C022537.2, MELO3C013000.2, MELO3C035566.2, MELO3C022998.2, MELO3C005968.2, MELO3C006261.2, MELO3C014824.2, MELO3C017560.2, MELO3C017585.2, MELO3C017586.2, MELO3C015091.2, MELO3C017115.2, MELO3C010886.2, MELO3C018994.2, MELO3C007687.2, MELO3C021863.2, MELO3C003491.2
